Inorganic nutrients metabolism

Organism: Citrus sinensis
Source: Plant Reactome R-CSI-5368291; GO: metabolic process (GO:0008152)

Inferred computationally, by protein orthology, from the curated rice pathway; names of forms and residue numbers follow that pathway's proteins.

Parent pathway: Metabolism and regulation
Contains the pathways:
- Ammonia assimilation cycle
- Cyanate degradation
- Nitrate assimilation
- Sulfate activation for sulfonation
- Response to iron deficiency

Genes (sub-pathways included) (113): orange1.1g000265m, orange1.1g000266m, orange1.1g000461m, orange1.1g002724m, orange1.1g008955m, orange1.1g009104m, orange1.1g009128m, orange1.1g010396m, orange1.1g011409m, orange1.1g011422m, orange1.1g011424m, orange1.1g011745m, orange1.1g011783m, orange1.1g011997m, orange1.1g012433m, orange1.1g013115m, orange1.1g013453m, orange1.1g013478m, orange1.1g013769m, orange1.1g013989m, orange1.1g013991m, orange1.1g013994m, orange1.1g014002m, orange1.1g014226m, orange1.1g014682m, orange1.1g014686m, orange1.1g014699m, orange1.1g014895m, orange1.1g015396m, orange1.1g015787m, orange1.1g015847m, orange1.1g016122m, orange1.1g017214m, orange1.1g017429m, orange1.1g018051m, orange1.1g018182m, orange1.1g018362m, orange1.1g018391m, orange1.1g018434m, orange1.1g018727m, orange1.1g018732m, orange1.1g019614m, orange1.1g019906m, orange1.1g019915m, orange1.1g020119m, orange1.1g020134m, orange1.1g020195m, orange1.1g020683m, orange1.1g020684m, orange1.1g020707m, orange1.1g020830m, orange1.1g021008m, orange1.1g021041m, orange1.1g021414m, orange1.1g021558m, orange1.1g021559m, orange1.1g021560m, orange1.1g021842m, orange1.1g021901m, orange1.1g022885m, orange1.1g023213m, orange1.1g023280m, orange1.1g023589m, orange1.1g023616m, orange1.1g023668m, orange1.1g023673m, orange1.1g023743m, orange1.1g024180m, orange1.1g024320m, orange1.1g024356m, orange1.1g025150m, orange1.1g025160m, orange1.1g025161m, orange1.1g025179m, orange1.1g025208m, orange1.1g025210m, orange1.1g025231m, orange1.1g025318m, orange1.1g025325m, orange1.1g026089m, orange1.1g027041m, orange1.1g028052m, orange1.1g028073m, orange1.1g028092m, orange1.1g028103m, orange1.1g028197m, orange1.1g028412m, orange1.1g028421m, orange1.1g028449m, orange1.1g029638m, orange1.1g029772m, orange1.1g030013m, orange1.1g030346m, orange1.1g030363m, orange1.1g030581m, orange1.1g031959m, orange1.1g036061m, orange1.1g037863m, orange1.1g038655m, orange1.1g039445m, orange1.1g039591m, orange1.1g041205m, orange1.1g041273m, orange1.1g042119m, orange1.1g044226m, orange1.1g044649m, orange1.1g044821m, orange1.1g044843m, orange1.1g045358m, orange1.1g045791m, orange1.1g046289m, orange1.1g046862m, orange1.1g047730m